A KEGG organism pathway
Organism: Roseovarius phycicola (Prokaryotes > Bacteria > Alphaproteobacteria > Roseovarius)
The steps and any description are KEGG's general ones. This genome's genes are matched to them by orthology.
Only part of this genome's gene assignments is listed here.

Reactions
- 5-Oxopentanoate <=> Glutarate. 5-Oxopentanoate + NAD+ + H2O <=> Glutarate + NADH + H+ (R02401, EC 1.2.1.20). Catalysed by succinate-semialdehyde dehydrogenase / glutarate-semialdehyde dehydrogenase: RZ517_00020.
- Glutaryl-CoA => Crotonoyl-CoA. Glutaryl-CoA + Electron-transferring flavoprotein <=> Crotonoyl-CoA + Reduced electron-transferring flavoprotein + CO2 (R02488, EC 1.3.8.6). Catalysed by glutaryl-CoA dehydrogenase: RZ517_10295.
- Crotonoyl-CoA => (S)-3-Hydroxybutanoyl-CoA. (S)-3-Hydroxybutanoyl-CoA <=> Crotonoyl-CoA + H2O (R03026, EC 4.2.1.17). Catalysed by 3-hydroxyacyl-CoA dehydrogenase / enoyl-CoA hydratase / 3-hydroxybutyryl-CoA epimerase: RZ517_14330.
- (S)-3-Hydroxybutanoyl-CoA <=> Acetoacetyl-CoA. (S)-3-Hydroxybutanoyl-CoA + NAD+ <=> Acetoacetyl-CoA + NADH + H+ (R01975, EC 1.1.1.35). Catalysed by 3-hydroxyacyl-CoA dehydrogenase / enoyl-CoA hydratase / 3-hydroxybutyryl-CoA epimerase: RZ517_14330.
- Acetoacetyl-CoA => Acetyl-CoA. 2 Acetyl-CoA <=> CoA + Acetoacetyl-CoA (R00238, EC 2.3.1.9). Catalysed by acetyl-CoA C-acetyltransferase: RZ517_03580, RZ517_14320, RZ517_16215, RZ517_16785.
- [Dihydrolipoyllysine-residue succinyltransferase] S-glutaryldihydrolipoyllysine => Glutaryl-CoA. Glutaryl-CoA + Enzyme N6-(dihydrolipoyl)lysine <=> CoA + [Dihydrolipoyllysine-residue succinyltransferase] S-glutaryldihydrolipoyllysine (R02571, EC 2.3.1.61). Catalysed by 2-oxoglutarate dehydrogenase E2 component (dihydrolipoamide succinyltransferase): odhB (RZ517_01880).
- Enzyme N6-(dihydrolipoyl)lysine => Enzyme N6-(lipoyl)lysine. Enzyme N6-(dihydrolipoyl)lysine + NAD+ <=> Enzyme N6-(lipoyl)lysine + NADH + H+ (R07618, EC 1.8.1.4). Catalysed by dihydrolipoyl dehydrogenase: lpdA (RZ517_01895), lpdA (RZ517_09045).
- D-Lysine <=> 6-Amino-2-oxohexanoate. D-Lysine + 2-Oxo acid <=> 6-Amino-2-oxohexanoate + D-Amino acid (R02851, EC 2.6.1.21). Catalysed by D-alanine transaminase: RZ517_03065.
- 4-Trimethylammoniobutanal => 4-Trimethylammoniobutanoate. 4-Trimethylammoniobutanal + NAD+ + H2O <=> 4-Trimethylammoniobutanoate + NADH + H+ (R03283, EC 1.2.1.3). Catalysed by aldehyde dehydrogenase (NAD+): RZ517_03675.

This pathway is Lysine degradation - Roseovarius phycicola.
KEGG pathway rphc00310
Class: Metabolism > Amino acid metabolism
